Phosphatidylglycerol biosynthesis in Zapornia atra

Class: Phospholipid metabolism. Proteins placed by automatic annotation (unreviewed entries).

Sub-pathway: phosphatidylglycerol from CDP-diacylglycerol
Step 1 of 2: CDP-diacylglycerol--glycerol-3-phosphate 1-phosphatidyltransferase (EC 2.7.8.5). Genes: Pgs1 (ZAPATR_R04969, A0A7L3FIA5)
  a CDP-1,2-diacyl-sn-glycerol + sn-glycerol 3-phosphate = a 1,2-diacyl-sn-glycero-3-phospho-(1'-sn-glycero-3'-phosphate) + CMP + H(+) [RHEA:12593]
